Beta-ketoadipate pathway in Rhodococcus wratislaviensis NBRC 100605

Class: Aromatic compound metabolism. Proteins placed by automatic annotation (unreviewed entries).

Sub-pathway: 5-oxo-4,5-dihydro-2-furylacetate from catechol
Step 3 of 3: muconolactone Delta-isomerase (EC 5.3.3.4). Genes: catC (RW1_015_01710, X0Q1T1)
  (S)-muconolactone = (4,5-dihydro-5-oxofuran-2-yl)-acetate [RHEA:12348]
